Propanoate metabolism in Paraburkholderia fungorum
Subsystem of Paraburkholderia_fungorum_MAG_07__testmultiplegenomes_RAST_fbamodel_SEED_model (TheMEMOLab/SalmonMicrobialGenomeAtlas_SMGA), a genome-scale metabolic model of Paraburkholderia fungorum. It holds 8 reactions and 24 genes.
The model file names no subsystems; reactions are grouped by the subsystem or pathway that their identifiers have in BiGG, VMH, KEGG or MetaCyc, so a group may be only a fragment of its pathway.

1. glycerone phosphate phosphate lyase methylglyoxal forming (rxn00748_c0), EC 4.2.3.3
   Glycerone-phosphate => Phosphate + 2-Oxopropanal  (cytosol_0)
   Genes: Paraburkholderia_fungorum_MAG_07__testmultiplegenomes.RAST.CDS.8208

2. Propionyladenylate CoA propionyltransferase (rxn00675_c0), EC 6.2.1.1, 6.2.1.17
   CoA + Propionyladenylate => AMP + H+ + Propionyl-CoA  (cytosol_0)
   Genes: Paraburkholderia_fungorum_MAG_07__testmultiplegenomes.RAST.CDS.402 or Paraburkholderia_fungorum_MAG_07__testmultiplegenomes.RAST.CDS.2108 or Paraburkholderia_fungorum_MAG_07__testmultiplegenomes.RAST.CDS.3934 or Paraburkholderia_fungorum_MAG_07__testmultiplegenomes.RAST.CDS.761

3. propanoyl CoA phosphate propanoyltransferase (rxn00670_c0), EC 2.3.1.-, 2.3.1.222, 2.3.1.8
   Phosphate + Propionyl-CoA <=> CoA + Propionyl phosphate  (cytosol_0)
   Genes: Paraburkholderia_fungorum_MAG_07__testmultiplegenomes.RAST.CDS.3689 or Paraburkholderia_fungorum_MAG_07__testmultiplegenomes.RAST.CDS.3661

4. propanoyl CoA oxaloacetate C propanoyltransferase thioester hydrolysing 1 carboxyethyl forming (rxn00679_c0), EC 2.3.3.5, 4.1.3.31
   H2O + Oxaloacetate + Propionyl-CoA => CoA + H+ + 2-Methylcitrate  (cytosol_0)
   Genes: Paraburkholderia_fungorum_MAG_07__testmultiplegenomes.RAST.CDS.2292 or Paraburkholderia_fungorum_MAG_07__testmultiplegenomes.RAST.CDS.3509 or Paraburkholderia_fungorum_MAG_07__testmultiplegenomes.RAST.CDS.3768 or Paraburkholderia_fungorum_MAG_07__testmultiplegenomes.RAST.CDS.9438

5. 2-Hydroxybutane-1,2,3-tricarboxylate hydro-lyase (rxn03060_c0), EC 4.2.1.79
   2-Methylcitrate <=> H2O + cis-2-Methylaconitate  (cytosol_0)
   Genes: Paraburkholderia_fungorum_MAG_07__testmultiplegenomes.RAST.CDS.9436

6. (2S,3R)-3-Hydroxybutane-1,2,3-tricarboxylate hydro-lyase (rxn03061_c0), EC 4.2.1.99
   Methylisocitrate <=> H2O + cis-2-Methylaconitate  (cytosol_0)
   Genes: Paraburkholderia_fungorum_MAG_07__testmultiplegenomes.RAST.CDS.9435

7. Propanoate:CoA ligase (ADP-forming) (rxn00669_c0), EC 6.2.1.13
   ATP + CoA + Propionate => ADP + Phosphate + Propionyl-CoA  (cytosol_0)
   Genes: Paraburkholderia_fungorum_MAG_07__testmultiplegenomes.RAST.CDS.4229

8. Propane-1,3-diol:NAD+ 1-oxidoreductase (rxn01710_c0), EC 1.1.1.1, 1.1.1.202
   NADH + H+ + Propanal <=> NAD + Optal  (cytosol_0)
   Genes: Paraburkholderia_fungorum_MAG_07__testmultiplegenomes.RAST.CDS.3831 or Paraburkholderia_fungorum_MAG_07__testmultiplegenomes.RAST.CDS.2418 or Paraburkholderia_fungorum_MAG_07__testmultiplegenomes.RAST.CDS.1780 or Paraburkholderia_fungorum_MAG_07__testmultiplegenomes.RAST.CDS.5440 or Paraburkholderia_fungorum_MAG_07__testmultiplegenomes.RAST.CDS.2119 or Paraburkholderia_fungorum_MAG_07__testmultiplegenomes.RAST.CDS.3486 or Paraburkholderia_fungorum_MAG_07__testmultiplegenomes.RAST.CDS.416 or Paraburkholderia_fungorum_MAG_07__testmultiplegenomes.RAST.CDS.7236 or Paraburkholderia_fungorum_MAG_07__testmultiplegenomes.RAST.CDS.1341 or Paraburkholderia_fungorum_MAG_07__testmultiplegenomes.RAST.CDS.8757